L-proline biosynthesis in Citrus unshiu

Class: Amino-acid biosynthesis. Proteins placed by automatic annotation (unreviewed entries).

Sub-pathway: L-glutamate 5-semialdehyde from L-glutamate
Step 2 of 2: glutamate-5-semialdehyde dehydrogenase (EC 1.2.1.41); glutamate 5-kinase (EC 2.7.2.11). Genes: CUMW_140480 (A0A2H5PIR7)
  L-glutamate 5-semialdehyde + phosphate + NADP(+) = L-glutamyl 5-phosphate + NADPH + H(+) [RHEA:19541]
  L-glutamate + ATP = L-glutamyl 5-phosphate + ADP [RHEA:14877]

Sub-pathway: L-proline from L-glutamate 5-semialdehyde
Step 1 of 1: pyrroline-5-carboxylate reductase (EC 1.5.1.2). Genes: CUMW_159220 (A0A2H5PQY4)
  L-proline + NAD(+) = (S)-1-pyrroline-5-carboxylate + NADH + 2 H(+) [RHEA:14105]
  L-proline + NADP(+) = (S)-1-pyrroline-5-carboxylate + NADPH + 2 H(+) [RHEA:14109]
Step 1 of 1: pyrroline-5-carboxylate reductase (EC 1.5.1.2). Genes: CUMW_159220 (A0A2H5PQX8)
  L-proline + NADP(+) = (S)-1-pyrroline-5-carboxylate + NADPH + 2 H(+) [RHEA:14109]
  L-proline + NAD(+) = (S)-1-pyrroline-5-carboxylate + NADH + 2 H(+) [RHEA:14105]
